Organism: Homo sapiens

Predicted complexes listed under this subunit:
1. [this subunit], STAM2, STAM [hu.MAP2]
2. [this subunit], STAM2, STAM, SH3BP1 [hu.MAP]
3. [this subunit], ADGRA3, STAM, TGM7 [hu.MAP3]
4. [this subunit], TBCK, STAM, RANGRF [Havugimana2012]
5. [this subunit], RASA1, DDI2, ADGRA3, STAM [hu.MAP2]
6. [this subunit], STAM2, RANGRF, THUMPD1 [Havugimana2012]
7. [this subunit], STAM2, DDI2, ADGRA3, LZIC, STAM [hu.MAP2]
8. [this subunit], STAM2, PREP, ADGRA3, STAM, MTG2 [hu.MAP2]
9. [this subunit], STAM2, GLRX3, HSPG2, STAM, BOLA1 [hu.MAP2]

Subunit: HGS